Pathway: Biofilm formation - Pseudomonas aeruginosa - Pseudomonas koreensis
KEGG pathway pkr02025
Organism: Pseudomonas koreensis (Prokaryotes > Bacteria > other Gammaproteobacteria > Pseudomonas)
Genes are placed on KEGG's reference pathway by orthology. The organism may not use every step.
Class: Cellular Processes > Cellular community - prokaryotes

Surface colonization and subsequent biofilm formation and development provide numerous advantages to microorganisms. The main key actors relevant in the regulation of biofilm formation by Pseudomonas aeruginosa include cAMP/Vfr signaling, quorum sensing (QS) systems, Gac/Rsm pathway, and c-di-GMP signaling. cAMP/Vfr signaling regulates the transcription of hundreds of genes encoding diverse virulence factors, including the type 2 secretion system and type 3 secretion system and their associated toxins, type IV pili, and flagella. It is demonstrated that the accumulation of cAMP inhibits the attachment phase of biofilm formation. The QS systems are arranged hierarchically with the las system positively regulating both the rhl and PQS systems. These three QS systems are involved in the regulation of virulence factor production, biofilm maturation, and motility phenotypes. GacS/GacA two-component system is promoting the expression of two small regulatory RNAs, RsmY and RsmZ, which sequester the translational repressor RsmA. Titration of RsmA induces the production of sessile and biofilm determinants, whereas free RsmA leads to a planktonic and more virulent lifestyle. c-di-GMP is a ubiquitous bacterial second messenger. Synthesis and degradation of c-di-GMP is facilitated by diguanylate cyclases (DGC) and phosphodiesterases (PDE). High intracellular levels of c-di-GMP evoke the processes leading to the production of biofilm matrix, while a decrease in its level causes an increase in cell motility and transition into the planktonic forms of growth.

Interactions and regulation (reference wiring, genes placed by orthology):
- The complex of AYO71_02010 [chpC] + AYO71_01995 [pilI] + AYO71_02000 [pilJ] + AYO71_02005 [chpA] activates AYO71_01990 [pilH] and AYO71_01985 [pilG] by phosphorylation.
- AYO71_27455 [crp] group (AYO71_27455 [crp], AYO71_03815 [crp], AYO71_17930 [crp], AYO71_09635 [crp]) represses expression of AYO71_10555 [flrA].
- AYO71_21710 [sagS] activates AYO71_10610 [hptB] by phosphorylation.
- AYO71_10610 [hptB] activates AYO71_10605 [hsbR] by phosphorylation.
- AYO71_10605 [hsbR] inhibits AYO71_10600 [hsbA] by phosphorylation.
- AYO71_10600 [hsbA] inhibits AYO71_23295 [flgM].
- AYO71_23295 [flgM] inhibits fliA.
- AYO71_23070 [two-component system, sensor histidine kinase] activates AYO71_10610 [hptB] by phosphorylation.
- AYO71_12535 [csrA]/AYO71_22525 [csrA]/AYO71_23390 [csrA] represses expression of AYO71_00720 [stp1] group (AYO71_00720 [stp1], AYO71_00715 [impL], AYO71_00705 [impJ], AYO71_00640 [impB], AYO71_00645 [impC], AYO71_05905 [hcp], AYO71_08000 [hcp], AYO71_00675 [impH], AYO71_00680 [vasG]) and AYO71_00195 [algA]/AYO71_07485 [algA].
- AYO71_12535 [csrA]/AYO71_22525 [csrA]/AYO71_23390 [csrA] indirectly inhibits AYO71_24220 [sadC].
- The complex of AYO71_08005 [wspA] + AYO71_08010 [wspB]/AYO71_08020 [wspD] + AYO71_08025 [wspE] activates AYO71_08035 [wspR] and AYO71_08030 [wspF] by phosphorylation.
- AYO71_08030 [wspF] inhibits AYO71_08005 [wspA].
- 3',5'-Cyclic diGMP activates AYO71_07530 [alg44].
- 3',5'-Cyclic diGMP inhibits AYO71_10555 [flrA].
- 3',5'-Cyclic diGMP is linked to AYO71_05295 [fimW] (relation type not given).
- AYO71_10555 [flrA] represses expression of AYO71_00195 [algA]/AYO71_07485 [algA].

Genes:
- AYO71_02000: chemotaxis protein [K02660]
- AYO71_01995: chemotaxis protein CheW [K02659]
- AYO71_02005: hybrid sensor histidine kinase/response regulator [K06596]
- AYO71_02010: chemotaxis protein [K06598]
- AYO71_01990: two-component system response regulator [K02658]
- AYO71_01985: pilus assembly protein PilG [K02657]
- AYO71_05240: phosphodiesterase [K03651; EC 3.1.4.53]
- AYO71_27455: transcriptional regulator Crp [K10914]
- AYO71_03815: Crp/Fnr family transcriptional regulator [K10914]
- AYO71_17930: hypothetical protein [K10914]
- AYO71_09635: cyclic nucleotide-binding protein [K10914]
- AYO71_10555: sigma-54-dependent Fis family transcriptional regulator [K10941]
- AYO71_27485: anthranilate synthase [K01657; EC 4.1.3.27]
- AYO71_27475: anthranilate synthase component 2 [K01658; EC 4.1.3.27]
- AYO71_20850: anthranilate synthase component 2 [K01658; EC 4.1.3.27]
- AYO71_26575: hybrid sensor histidine kinase/response regulator [K20971]
- AYO71_05830: hybrid sensor histidine kinase/response regulator [K20972]
- AYO71_15085: DNA-binding response regulator [K07689]
- AYO71_12535: carbon storage regulator [K03563]
- AYO71_22525: carbon storage regulator [K03563]
- AYO71_23390: carbon storage regulator [K03563]
- AYO71_21710: hybrid sensor histidine kinase/response regulator [K20973; EC 2.7.13.3]
- AYO71_23070: hybrid sensor histidine kinase/response regulator [K20974; EC 2.7.13.3]
- AYO71_10610: histidine kinase [K20976]
- AYO71_10605: fused response regulator/phosphatase [K20977]
- AYO71_10600: anti-anti-sigma factor [K20978]
- AYO71_23295: flagellar biosynthesis anti-sigma factor FlgM [K02398]
- fliA (AYO71_10700): RNA polymerase sigma factor FliA [K02405]
- AYO71_00720: protein phosphatase [K11915; EC 3.1.3.16]
- AYO71_00715: type VI secretion protein VasK [K11891]
- AYO71_00705: type VI secretion protein [K11893]
- AYO71_00640: type VI secretion protein [K11901]
- AYO71_00645: type VI secretion protein [K11900]
- AYO71_05905: type VI secretion protein [K11903]
- AYO71_08000: hypothetical protein [K11903]
- AYO71_00675: type VI secretion protein [K11895]
- AYO71_00680: ClpV1 family T6SS ATPase [K11907]
- AYO71_08005: chemotaxis protein [K13487]
- AYO71_08025: hybrid sensor histidine kinase/response regulator [K13490]
- AYO71_08010: chemotaxis protein CheW [K13488]
- AYO71_08020: chemotaxis protein CheW [K13489]
- AYO71_08030: chemotaxis response regulator protein-glutamate methylesterase [K13491; EC 3.1.1.61]
- AYO71_08035: diguanylate cyclase response regulator [K11444; EC 2.7.7.65]
- AYO71_24220: hypothetical protein [K21019; EC 2.7.7.65]
- AYO71_06270: diguanylate cyclase [K21021; EC 2.7.7.65]
- AYO71_02185: hypothetical protein [K21023; EC 2.7.7.65]
- AYO71_15875: histidine kinase [K21023; EC 2.7.7.65]
- AYO71_24360: diguanylate cyclase [K21024; EC 3.1.4.52]
- AYO71_00195: mannose-1-phosphate guanylyltransferase/mannose-6-phosphate isomerase [K16011; EC 2.7.7.13, 5.3.1.8]
- AYO71_07485: mannose-1-phosphate guanylyltransferase/mannose-6-phosphate isomerase [K16011; EC 2.7.7.13, 5.3.1.8]
- AYO71_07530: hemolysin D [K19291; EC 2.4.1.33]
- AYO71_05295: molecular chaperone [K23127]
